One subsystem of AGORA2 Eggerthia catenaformis OT 569, a genome-scale metabolic model of Eggerthia catenaformis OT 569, version 2.01: 5 reactions and 4 genes.

- 2-Demethylmenaquinol 8 + S-Adenosyl-L-methionine -> S-Adenosyl-L-homocysteine + H+ + Menaquinol 8 in the cytosol. S-adenosylmethione:2-demthylmenaquinole methyltransferase (menaquinone 8) (EC 2.1.1.163), encoded by 999415.3.peg.1822. MetaNetX MNXR710.
- 2-Demethylmenaquinone 8 + S-Adenosyl-L-methionine <-> S-Adenosyl-L-homocysteine + H+ + Menaquinone 8 in the cytosol. S-adenosylmethione:2-demthylmenaquinone methyltransferase (menaquinone 8), encoded by 999415.3.1822.peg. MetaNetX MNXR68360.
- S-Adenosyl-L-methionine + Demethylphylloquinone <-> S-Adenosyl-L-homocysteine + H+ + phylloquinone in the cytosol. 2-heptaprenyl-1,4-naphthoquinone methyltransferase (EC 2.1.1.163) (EC 2.1.1.-), encoded by g.32469.CDS.1859 or g.32469.CDS.1859. MetaNetX MNXR74897.
- 2-Octaprenyl-6-methoxy-1,4-benzoquinol + S-Adenosyl-L-methionine -> 2-Octaprenyl-3-methyl-6-methoxy- 1,4-benzoquinol + S-Adenosyl-L-homocysteine + H+ in the cytosol. 2-Octaprenyl-6-methoxy-benzoquinol methylase (EC 2.1.1.201), encoded by 999415.3.peg.1822. MetaNetX MNXR69584.
- 2-Octaprenylphenol + 0.5 O2 -> 2-Octaprenyl-6-hydroxyphenol in the cytosol. 2-Octaprenylphenol hydroxylase, encoded by 999415.3.peg.936. MetaNetX MNXR3980.

Subsystem: Ubiquinone and other terpenoid-quinone biosynthesis